Alternate Carbon Metabolism in Devosia chinhatensis IPL18
Subsystem of EMBL GEMs Devosia chinhatensis IPL18, a genome-scale metabolic model of Devosia chinhatensis IPL18. It holds 95 reactions and 76 genes.
The model file names no subsystems; reactions are grouped by the subsystem or pathway that their identifiers have in BiGG, VMH, KEGG or MetaCyc, so a group may be only a fragment of its pathway.

reaction | equation | compartment | EC | gene rule | PMID
5-dehydro-D-gluconate reductase | 5-Dehydro-D-gluconate + H+ + Nicotinamide adenine dinucleotide phosphate - reduced <-> D-Gluconate + Nicotinamide adenine dinucleotide phosphate | cytosol | 1.1.1.69 | WP_084620128.1 | -
Gluconokinase | ATP + D-Gluconate -> 6-Phospho-D-gluconate + ADP + H+ | cytosol | 2.7.1.12 | WP_046104521.1 | -
Arabinose-5-phosphate isomerase | D-Ribulose 5-phosphate <-> D-Arabinose 5-phosphate | cytosol | 5.3.1.13 | - | -
N-acetylmuramate 6-phosphate hydrolase | N-acetylmuramate 6-phosphate + H2O -> N-Acetyl-D-glucosamine 6-phosphate + D-Lactate | cytosol | 4.2.1.126 | WP_046103330.1 | -
N-acetylglucosamine-6-phosphate deacetylase | N-Acetyl-D-glucosamine 6-phosphate + H2O -> Acetate + D-Glucosamine 6-phosphate | cytosol | 3.5.1.25 | WP_046103901.1 or WP_046103968.1 | -
Glucosamine-6-phosphate deaminase | D-Glucosamine 6-phosphate + H2O -> D-Fructose 6-phosphate + Ammonium | cytosol | 3.5.99.6 | WP_046105022.1 | -
Mannose-6-phosphate isomerase | D-Mannose 6-phosphate <-> D-Fructose 6-phosphate | cytosol | 5.3.1.8 | - | -
Sorbitol-6-phosphate dehydrogenase | Nicotinamide adenine dinucleotide + D-Sorbitol 6-phosphate <-> D-Fructose 6-phosphate + H+ + Nicotinamide adenine dinucleotide - reduced | cytosol | 1.1.1.140 | WP_046103687.1 | -
N-acetylmannosamine 6-phosphate epimerase | N-Acetyl-D-mannosamine 6-phosphate <-> N-Acetyl-D-glucosamine 6-phosphate | cytosol | 5.1.3.9 | WP_046103325.1 | -
Adenosine hydrolase | Adenosine + H2O -> Adenine + D-Ribose | cytosol | 3.2.2.8 | WP_046105394.1 | -
Ribokinase | ATP + D-Ribose -> ADP + H+ + Alpha-D-Ribose 5-phosphate | cytosol | 2.7.1.15 | WP_046105650.1 or WP_046106004.1 | -
Phosphopentomutase | Alpha-D-Ribose 1-phosphate <-> Alpha-D-Ribose 5-phosphate | cytosol | 5.4.2, 5.4.2.2, 5.4.2.7 | WP_046104744.1 or WP_046106202.1 | -
Alcohol dehydrogenase (methanol) | Methanol + Nicotinamide adenine dinucleotide <-> Formaldehyde + H+ + Nicotinamide adenine dinucleotide - reduced | cytosol | 1.1.1.244 | WP_046103975.1 | -
Alcohol dehydrogenase (glycerol) | D-Glyceraldehyde + H+ + Nicotinamide adenine dinucleotide - reduced <-> Glycerol + Nicotinamide adenine dinucleotide | cytosol | 1.1.1.72 | WP_046103556.1 or WP_046103956.1 | -
Glycerol kinase | ATP + Glycerol -> ADP + Glycerol 3-phosphate + H+ | cytosol | 2.7.1.30 | WP_046103376.1 | -
Glycerol-3-phosphate dehydrogenase (NADP) | Glycerol 3-phosphate + Nicotinamide adenine dinucleotide phosphate <-> Dihydroxyacetone phosphate + H+ + Nicotinamide adenine dinucleotide phosphate - reduced | cytosol | 1.1.1.94 | WP_046105779.1 | -
Rhamnulose-1-phosphate aldolase | L-Rhamnulose 1-phosphate <-> Dihydroxyacetone phosphate + L-Lactaldehyde | cytosol | 4.1.2.19 | - | -
Lactaldehyde dehydrogenase | H2O + L-Lactaldehyde + Nicotinamide adenine dinucleotide -> 2 H+ + L-Lactate + Nicotinamide adenine dinucleotide - reduced | cytosol | 1.2.1.22 | WP_046103370.1 or WP_046103956.1 or WP_046103997.1 | -
Glycerol-3-phosphatase | Glycerol 3-phosphate + H2O -> Glycerol + Phosphate | cytosol | 3.1.3.21 | WP_046104903.1 | -
Alcohol dehydrogenase (butanol) | Nicotinamide adenine dinucleotide + Butanol <-> Butanal + H+ + Nicotinamide adenine dinucleotide - reduced | cytosol | 1.1.1, 1.1.1.- | WP_046103556.1 or WP_046103975.1 | -
Aldehyde dehydrogenase (butanal, NAD) | Butanal + H2O + Nicotinamide adenine dinucleotide -> Butyrate (n-C4:0) + 2 H+ + Nicotinamide adenine dinucleotide - reduced | cytosol | - | WP_046103997.1 | -
Aldehyde dehydrogenase (propanal, NADP) | H2O + Nicotinamide adenine dinucleotide phosphate + Propanal -> 2 H+ + Nicotinamide adenine dinucleotide phosphate - reduced + Propionate (n-C3:0) | cytosol | - | WP_046103370.1 | -
Acetate-CoA ligase (ADP-forming) | ATP + Coenzyme A + Propionate (n-C3:0) -> ADP + Phosphate + Propanoyl-CoA | cytosol | 6.2.1.13 | WP_046104633.1 | -
2-methylcitrate synthase | H2O + Oxaloacetate + Propanoyl-CoA -> 2-Methylcitrate + Coenzyme A + H+ | cytosol | 2.3.3.5 | - | -
2-methylcitrate dehydratase | 2-Methylcitrate -> Cis-2-Methylaconitate + H2O | cytosol | 4.2.1.79 | - | -
2-methylisocitrate dehydratase | Cis-2-Methylaconitate + H2O <-> Methylisocitrate | cytosol | 4.2.1.99 | WP_084620514.1 | -
Methylisocitrate lyase | Methylisocitrate <-> Pyruvate + Succinate | cytosol | 4.1.3.30 | WP_084619980.1 | -
2-dehydro-3-deoxy-6-phosphogalactonate aldolase | 2-Dehydro-3-deoxy-D-galactonate 6-phosphate <-> Glyceraldehyde 3-phosphate + Pyruvate | cytosol | 4.1.2.55 | WP_046104261.1 | -
Pyruvate synthase | 2-Oxobutanoate + Coenzyme A + Ferredoxin (oxidized form 4:2) <-> CO2 + H+ + Propanoyl-CoA + Ferredoxin (reduced form 4:2) | cytosol | - | - | -
Allantoate amidohydrolase | Allantoate + 2 H+ + 2 H2O -> CO2 + 2 Ammonium + (-)-Ureidoglycolate | cytosol | 3.5.3.9 | - | -
N-acetyl-D-mannosamine kinase | N-Acetyl-D-mannosamine + ATP -> N-Acetyl-D-mannosamine 6-phosphate + ADP + H+ | cytosol | 2.7.1.60 | WP_046104298.1 or WP_084620604.1 | -
L-fucose isomerase | D Arabinose <-> D-Ribulose | cytosol | 5.3.1.3 | WP_046105899.1 | -
3,5-cyclic-nucleotide phosphodiesterase | H2O + Cyclic diguanosine monophosphate -> H+ + 5-Phosphoguanylyl(3->5)guanosine | cytosol | - | WP_046103948.1 or WP_046104221.1 or WP_046104812.1 or WP_046105800.1 or WP_046106020.1 | -
Cytidine hydrolase | Cytidine + H2O -> Cytosine + D-Ribose | cytosol | 3.2.2.8 | WP_046105394.1 | -
Fructose-1-phosphate kinase | ATP + D-Fructose 1-phosphate -> ADP + D-Fructose 1,6-bisphosphate + H+ | cytosol | 2.7.1.56 | - | -
Glycerol-2-phosphate phosphatase | Glycerol 2-phosphate + H2O -> Glycerol + Phosphate | cytosol | 3.1.3.19 | WP_046105437.1 | -
Galactarate dehydratase | D-Galactarate -> 5-Dehydro-4-deoxy-D-glucarate + H2O | cytosol | 4.2.1.42 | WP_046106301.1 | -
5-dehydro-4-deoxyglucarate aldolase | 5-Dehydro-4-deoxy-D-glucarate -> 2-Hydroxy-3-oxopropanoate + Pyruvate | cytosol | 4.1.2.20 | - | -
Hydroxypyruvate isomerase | Hydroxypyruvate <-> 2-Hydroxy-3-oxopropanoate | cytosol | 5.3.1.22 | WP_046103649.1 or WP_046106139.1 | -
Tartronate semialdehyde reductase | 2-Hydroxy-3-oxopropanoate + H+ + Nicotinamide adenine dinucleotide - reduced <-> (R)-Glycerate + Nicotinamide adenine dinucleotide | cytosol | 1.1.1.60 | WP_046104577.1 or WP_084619923.1 | -
L-galactonate oxidoreductase | L-Galactonate + Nicotinamide adenine dinucleotide -> H+ + Nicotinamide adenine dinucleotide - reduced + D-Tagaturonate | cytosol | 1.1.1. | - | -
Glucuronate isomerase (D-galacturonate) | D-Galacturonate <-> D-Tagaturonate | cytosol | 5.3.1.12 | WP_046103357.1 | -
Galactonate dehydratase | D-Galactonate -> 2-Dehydro-3-deoxy-D-galactonate + H2O | cytosol | 4.2.1.6 | WP_046103555.1 or WP_046104261.1 | -
2-dehydro-3-deoxygalactonokinase | 2-Dehydro-3-deoxy-D-galactonate + ATP -> 2-Dehydro-3-deoxy-D-galactonate 6-phosphate + ADP + H+ | cytosol | 2.7.1.58 | WP_046104260.1 | -
Aldose-1-epimerase | Beta D-Galactose -> D-Galactose | periplasm | 5.1.3.3 | WP_046106275.1 | -
A-galactosidase (melibiose) | H2O + Melibiose -> D-Galactose + D-Glucose | cytosol | 3.2.1.22 | WP_046104628.1 or WP_046104630.1 | -
Galactokinase | ATP + D-Galactose <-> ADP + Alpha-D-Galactose 1-phosphate + H+ | cytosol | 2.7.1.6 | - | -
UDPglucose--hexose-1-phosphate uridylyltransferase | Alpha-D-Galactose 1-phosphate + UDPglucose <-> D-Glucose 1-phosphate + UDPgalactose | cytosol | 2.7.7.12 | - | -
Phosphoglucomutase | D-Glucose 1-phosphate <-> D-Glucose 6-phosphate | cytosol | 5.4.2.5 | WP_046104903.1 or WP_046105493.1 | -
Alpha,alpha-trehalose-phosphate synthase (UDP-forming) | D-Glucose 6-phosphate + UDPglucose -> H+ + Alpha,alpha'-Trehalose 6-phosphate + UDP | cytosol | 2.4.1.15 | WP_046105308.1 | -
Trehalose-phosphatase | H2O + Alpha,alpha'-Trehalose 6-phosphate -> Phosphate + Trehalose | cytosol | 3.1.3.12 | WP_046105308.1 or WP_084620370.1 | -
Alpha,alpha-trehalase | H2O + Trehalose -> 2 D-Glucose | cytosol | 3.2.1.28 | - | -
Xylose isomerase | D-Glucose <-> D-Fructose | cytosol | 5.3.1.5 | WP_046105895.1 | -
Hexokinase (D-fructose:ATP) | ATP + D-Fructose -> ADP + D-Fructose 6-phosphate + H+ | cytosol | 2.7.1.4 | WP_084620421.1 | -
UDPglucose 4-epimerase | UDPglucose <-> UDPgalactose | cytosol | 5.1.3.2 | WP_046103585.1 or WP_046103694.1 or WP_046104306.1 or WP_046105882.1 | -
Glucuronate isomerase (D-glucuronate) | D-Glucuronate <-> D-Fructuronate | cytosol | 5.3.1.12 | WP_046103357.1 | -
Mannonate oxidoreductase | D-Mannonate + Nicotinamide adenine dinucleotide <-> D-Fructuronate + H+ + Nicotinamide adenine dinucleotide - reduced | cytosol | 1.1.1.57 | WP_046105237.1 | -
Hexokinase (D-mannose:ATP) | ATP + D-Mannose -> ADP + H+ + D-Mannose 6-phosphate | cytosol | 2.7.1.7 | - | -
Phosphomannomutase | D-Mannose 1-phosphate <-> D-Mannose 6-phosphate | cytosol | 5.4.2.8 | WP_046104500.1 | -
Hydroxypyruvate reductase (NADH) | H+ + Hydroxypyruvate + Nicotinamide adenine dinucleotide - reduced -> (R)-Glycerate + Nicotinamide adenine dinucleotide | cytosol | 1.1.1.81 | WP_046105458.1 or WP_046105501.1 or WP_046105981.1 or WP_052715981.1 | -
Hydroxypyruvate reductase (NADPH) | H+ + Hydroxypyruvate + Nicotinamide adenine dinucleotide phosphate - reduced -> (R)-Glycerate + Nicotinamide adenine dinucleotide phosphate | cytosol | 1.1.1.81 | WP_052715981.1 | -
L-idonate 5-dehydrogenase | 5-Dehydro-D-gluconate + H+ + Nicotinamide adenine dinucleotide - reduced <-> L-Idonate + Nicotinamide adenine dinucleotide | cytosol | 1.1.1.366 | - | -
Ketoinositol reductase | Myo-Inositol + Nicotinamide adenine dinucleotide phosphate <-> H+ + Nicotinamide adenine dinucleotide phosphate - reduced + 2-Inosose | cytosol | - | WP_046103931.1 or WP_046104465.1 | -
B-galactosidase | H2O + Lactose -> D-Galactose + D-Glucose | cytosol | 3.2.1.23 | WP_046104263.1 | -
B-galactosidase | H2O + Lactose -> D-Galactose + D-Glucose | periplasm | 3.2.1.23 | - | -
Maltodextrin glucosidase (maltoheptaose) | H2O + Maltoheptaose -> D-Glucose + Maltohexaose | cytosol | 3.2.1.20 | WP_084619820.1 | -
Maltodextrin glucosidase (maltohexaose) | H2O + Maltohexaose -> D-Glucose + Maltopentaose | cytosol | 3.2.1.20 | WP_084619820.1 | -
Maltodextrin glucosidase (maltopentaose) | H2O + Maltopentaose -> D-Glucose + Maltotetraose | cytosol | 3.2.1.74 | WP_084619820.1 | -
Maltodextrin glucosidase (maltotetraose) | H2O + Maltotetraose -> D-Glucose + Maltotriose | cytosol | - | WP_084619820.1 | -
Maltodextrin glucosidase (maltotriose) | H2O + Maltotriose -> D-Glucose + Maltose | cytosol | 3.2.1.20 | WP_084619820.1 | -
Maltooligosyltrehalose synthase (maltotetraose) | Maltotetraose -> Maltosyltrehalose | cytosol | - | - | -
Maltooligosyltrehalose trehalohydrolase (maltosyltrehalose) | H2O + Maltosyltrehalose -> Maltose + Trehalose | cytosol | - | WP_046103965.1 | -
Maltooligosyltrehalose synthase (maltopentaose) | Maltopentaose -> Maltotriosyltrehalose | cytosol | - | - | -
Maltooligosyltrehalose trehalohydrolase (maltotriosyltrehalose) | H2O + Maltotriosyltrehalose -> Maltotriose + Trehalose | cytosol | - | WP_046103965.1 | -
Maltooligosyltrehalose synthase (maltohexaose) | Maltohexaose -> Maltotetraosyltrehalose | cytosol | - | - | -
Maltooligosyltrehalose trehalohydrolase (maltotetraosyltrehalose) | H2O + Maltotetraosyltrehalose -> Maltotetraose + Trehalose | cytosol | - | WP_046103965.1 | -
Methylmalonyl-CoA mutase | Succinyl-CoA -> (S)-Methylmalonyl-CoA | cytosol | - | WP_046106098.1 | -
Methylmalonyl-CoA decarboxylase | H+ + (S)-Methylmalonyl-CoA -> CO2 + Propanoyl-CoA | cytosol | 4.1.1.9 | - | -
Methylmalonyl-CoA epimerase | (R)-Methylmalonyl-CoA <-> (S)-Methylmalonyl-CoA | cytosol | 5.1.99.1 | WP_046106099.1 | -
Methylmalonyl-CoA mutase | Succinyl-CoA -> (R)-Methylmalonyl-CoA | cytosol | 5.4.99.2 | WP_046106098.1 | -
D-mannonate hydrolyase | D-Mannonate -> 2-Dehydro-3-deoxy-D-gluconate + H2O | cytosol | 4.2.1.8 | WP_046105355.1 | -
2-dehydro-3-deoxygluconokinase | 2-Dehydro-3-deoxy-D-gluconate + ATP -> 2-Dehydro-3-deoxy-D-gluconate 6-phosphate + ADP + H+ | cytosol | 2.7.1.45 | WP_046104798.1 | -
Maltooligosyltrehalose synthase (maltoheptaose) | Maltoheptaose -> Maltopentaosyltrehalose | cytosol | - | - | -
Maltooligosyltrehalose trehalohydrolase (maltopentaosyltrehalose) | H2O + Maltopentaosyltrehalose -> Maltopentaose + Trehalose | cytosol | - | WP_046103965.1 | -
Phosphoglycolate phosphatase | 2-Phosphoglycolate + H2O -> Glycolate + Phosphate | cytosol | 3.1.3.18 | WP_046105145.1 or WP_046106092.1 | -
Phosphopentomutase 2 (deoxyribose) | 2-Deoxy-D-ribose 1-phosphate <-> 2-Deoxy-D-ribose 5-phosphate | cytosol | 5.4.2.7 | WP_046106202.1 | -
Deoxyribose-phosphate aldolase | 2-Deoxy-D-ribose 5-phosphate -> Acetaldehyde + Glyceraldehyde 3-phosphate | cytosol | 4.1.2.4 | WP_046106198.1 | -
Aldehyde dehydrogenase (acetaldehyde, NAD) | Acetaldehyde + H2O + Nicotinamide adenine dinucleotide -> Acetate + 2 H+ + Nicotinamide adenine dinucleotide - reduced | cytosol | 1.2.1.5 | WP_046103370.1 or WP_046103997.1 or WP_046104777.1 or WP_046106199.1 | -
Aldehyde dehydrogenase (acetaldehyde, NADP) | Acetaldehyde + H2O + Nicotinamide adenine dinucleotide phosphate -> Acetate + 2 H+ + Nicotinamide adenine dinucleotide phosphate - reduced | cytosol | 1.2.1.5 | WP_046103370.1 | -
L-rhamnose isomerase | L-Rhamnose <-> L-Rhamnulose | cytosol | 5.3.1.14 | WP_046103686.1 | -
Rhamnulokinase | ATP + L-Rhamnulose -> ADP + H+ + L-Rhamnulose 1-phosphate | cytosol | 2.7.1.5 | - | -
Sucrose hydrolyzing enzyme | H2O + Sucrose -> D-Fructose + D-Glucose | cytosol | 3.2.1.48 | WP_084619820.1 | -
Uridine hydrolase | H2O + Uridine -> D-Ribose + Uracil | cytosol | 3.2.2.3 | WP_046105394.1 | -
Xylose isomerase | D-Xylose <-> D-Xylulose | cytosol | 5.3.1.5 | WP_046105895.1 | -
Xylulokinase | ATP + D-Xylulose -> ADP + H+ + D-Xylulose 5-phosphate | cytosol | 2.7.1.17 | WP_046105894.1 | -